Organism: Panicum virgatum
Source: SwitchgrassCyc enzyme list, placed on PMN pathways by enzyme name (computationally predicted pathway/genome database)

Steps:
1. S-adenosyl-L-methionine + (indol-3-yl)acetate => methyl (indol-3-yl)acetate + S-adenosyl-L-homocysteine (EC 2.1.1.278)
   enzyme: indole-3-acetate carboxyl methyltransferase, encoded by Pavir.7KG388500, Pavir.7NG429500
   follows step 2
2. methyl (indol-3-yl)acetate + H2O => H+ + (indol-3-yl)acetate + methanol (EC 3.1.1.1)
   no enzyme is linked to this step in the database

Genes (2): Pavir.7KG388500, Pavir.7NG429500

This is the pathway methyl indole-3-acetate interconversion

Identifier: PWY-6303
Synonyms: MeIAA interconversion; Methyl IAA biosynthesis
Pathway class: Auxin Biosynthesis; Metabolite Interconversion
Linked pathways: (indol-3-yl)acetate -> indole-3-acetate biosynthesis II
Evidence in the reference record: experimental
References: PMID 16169896, 18467465

Summary (from the reference record of this pathway):
Indole-3-acetic acid (IAA) is an abundant form of the potent phytohormone auxin. It affects many aspects of plant growth and development and also participates in responses to biotic and abiotic stimuli [PMID 15749753, 18541211]. IAA can be conjugated to a number of small molecules, including sugars and amino acids and it can be modified with additional functional groups, including a methyl group. All of these additions, including methylation, can affect the biological activity and biochemical properties of this important hormone [PMID 15749753]. The biological relevance of methyl IAA (MeIAA) is still under investigation. The addition of a methyl group to IAA converts it from an acid to a nonpolar compound and should enable it to cross membranes more easily. [PMID 18467465]. Some experiments suggest that MeIAA is an inactive form of IAA [PMID 18467465]. On the other hand, several studies have shown that the exogenous application of MeIAA can cause auxin-like phenotypic changes in plants, and, in some cases, the phenotypes are even stronger than when IAA is applied directly [PMID 16169896, 17926040]. Therefore, if MeIAA is inactive, this suggests that plants must have adequate levels of MeIAA methylesterase activity to convert exogenously applied MeIAA to IAA. Endogenous MeIAA, like methyl salicylate [PMID 17916738], may be a transport form of the hormone that is moved from its site of production to a site of auxin activity and then transformed into active IAA by methylesterases [PMID 18467465]. MeIAA is difficult to detect in plants [PMID 16169896, 18467465], and this compound only accumulates at very low levels in Arabidopsis [PMID 18367217] however it has been observed in a number of plant species (catalogued in KNApSAcK). In addition, the phenotypic effects caused by changes the levels of IAMT or MES activity in plants argue that this pathway is important for normal plant growth and development [PMID 16169896, 18467465]. Additional work will be needed to clarify the biological role of MeIAA and to identify the taxonomic distribution of this pathway that can reversibly methylate an important regulator of plant growth, development, and environmental response. Please note: Neither MeIAA nor MeIAA methylesterase activity have been experimentally verified in Populus trichocarpa or Picea glauca even though both have active IAA methyltransferases [PMID 17499822, 19369216]. However, it seems likely that the back reaction occurs. Notably, Populus trichocarpa and other Picea species do have predicted proteins with high similarity to the MeIAA methylesterase from Arabidopsis.
